# C5-Branched dibasic acid metabolism - Pseudoalteromonas luteoviolacea
KEGG pathway plz00660
Organism: Pseudoalteromonas luteoviolacea (Prokaryotes > Bacteria > other Gammaproteobacteria > Pseudoalteromonas)
Projected from a reference pathway through KEGG orthologs, so not all of it need apply to this organism.
Class: Metabolism > Carbohydrate metabolism

[Isoleucine biosynthesis, pyruvate => 2-oxobutanoate (module M00535, partly present)]
1) Pyruvate => (R)-2-Methylmalate. Reaction R07399. No gene is listed for this step.
2) (R)-2-Methylmalate <=> 2-Methylmaleate. (R)-2-Methylmalate <=> 2-Methylmaleate + H2O (R03896, EC 4.2.1.35). Catalysed by 3-isopropylmalate/(R)-2-methylmalate dehydratase large subunit: S4054249_19885; 3-isopropylmalate/(R)-2-methylmalate dehydratase small subunit: S4054249_19880.
3) 2-Methylmaleate <=> D-erythro-3-Methylmalate. 2-Methylmaleate + H2O <=> D-erythro-3-Methylmalate (R03898, EC 4.2.1.35). Catalysed by 3-isopropylmalate/(R)-2-methylmalate dehydratase large subunit: S4054249_19885; 3-isopropylmalate/(R)-2-methylmalate dehydratase small subunit: S4054249_19880.
4) D-erythro-3-Methylmalate <=> 2-Oxobutanoate. 2-Oxobutanoate + CO2 + NADH + H+ <=> D-erythro-3-Methylmalate + NAD+ (R00994, EC 1.1.1.85). Catalysed by 3-isopropylmalate dehydrogenase: S4054249_19890.

[Further reactions]
Pyruvate => (S)-2-Acetolactate. (S)-2-Acetolactate + CO2 <=> 2 Pyruvate (R00226, EC 2.2.1.6). Catalysed by acetolactate synthase I/II/III large subunit: S4054249_22205, S4054249_01455; acetolactate synthase I/III small subunit: ilvH (S4054249_22200); acetolactate synthase II small subunit: S4054249_01460.
Itaconate <=> Itaconyl-CoA. ATP + Itaconate + CoA <=> ADP + Orthophosphate + Itaconyl-CoA (R02404, EC 6.2.1.5). Catalysed by succinyl-CoA synthetase alpha subunit: S4054249_12065; succinyl-CoA synthetase beta subunit: sucC (S4054249_12070).
